Vesicle trafficking > retrograde trafficking > Retromer-mediated protein recycling > BLOC-1 regulatory complex
Oryza sativa Japonica Group, MapMan bin assignment (MapMan store resource 541)

Identifier: 22.2.4.3
Parent bin: Vesicle trafficking > retrograde trafficking > Retromer-mediated protein recycling
Child terms with annotated genes: Vesicle trafficking > retrograde trafficking > Retromer-mediated protein recycling > BLOC-1 regulatory complex > component BLOS1 (3); Vesicle trafficking > retrograde trafficking > Retromer-mediated protein recycling > BLOC-1 regulatory complex > component BLOS2 (1)

Vesicle trafficking > retrograde trafficking > Retromer-mediated protein recycling > BLOC-1 regulatory complex > component BLOS1 (3):
- LOC4349586 (biogenesis of lysosome-related organelles complex 1 subunit 1)
- LOC9267268 (biogenesis of lysosome-related organelles complex 1 subunit 1)
- LOC_Os12g22760

Vesicle trafficking > retrograde trafficking > Retromer-mediated protein recycling > BLOC-1 regulatory complex > component BLOS2 (1):
- LOC4328575 (biogenesis of lysosome-related organelles complex 1 subunit 2)
